Organism: Acidihalobacter ferrooxydans. Proteins placed by automatic annotation (unreviewed entries).

Sub-pathway: (S)-ureidoglycolate from allantoate (aminidohydrolase route)
Step 1 of 1: allantoicase (EC 3.5.3.4). Genes: alc (BW247_12200, A0A1P8UIW9)
  allantoate + H2O = (S)-ureidoglycolate + urea [RHEA:11016]

Pathway: (S)-allantoin degradation (nitrogen metabolism) in Acidihalobacter ferrooxydans.
